One subsystem of EMBL GEMs Nonlabens ulvanivorans PLR, a genome-scale metabolic model of Nonlabens ulvanivorans PLR: 105 reactions and 37 genes.
The model file names no subsystems; reactions are grouped by the subsystem or pathway that their identifiers have in BiGG, VMH, KEGG or MetaCyc, so a group may be only a fragment of its pathway.

- Acetoacetyl-ACP + H+ + NADPH <=> (3R)-3-Hydroxyacyl-[acyl-carrier protein] + NADP+ in the cytosol. 3-oxoacyl-[acyl-carrier-protein] reductase (n-C4:0) (EC 1.1.1.100), encoded by WP_036581086.1 or WP_036584317.1 or WP_036584320.1 or WP_036584985.1.
- (3R)-3-Hydroxyacyl-[acyl-carrier protein] => But-2-enoyl-[acyl-carrier protein] + H2O in the cytosol. 3-hydroxyacyl-[acyl-carrier-protein] dehydratase (n-C4:0) (EC 4.2.1.58), encoded by WP_036585153.1.
- But-2-enoyl-[acyl-carrier protein] + H+ + NADH => Butyryl-ACP (n-C4:0ACP) + NAD+ in the cytosol. Enoyl-[acyl-carrier-protein] reductase (NADH) (n-C4:0) (EC 2.3.1.-), encoded by R1T42_RS01705 [WP_036581318_1] or R1T42_RS06715 [WP_036584523_1].
- Butyryl-ACP (n-C4:0ACP) + H+ + Malonyl-[acyl-carrier protein] => 3-Oxohexanoyl-[acyl-carrier protein] + Acyl carrier protein + CO2 in the cytosol. 3-oxoacyl-[acyl-carrier-protein] synthase (n-C6:0) (EC 2.3.1.86), encoded by R1T42_RS02505 [WP_036580961_1] or fabF [WP_036582803_1] or R1T42_RS11660 [WP_036583366_1] or WP_036585158.1.
- 3-Oxohexanoyl-[acyl-carrier protein] + H+ + NADPH <=> (R)-3-Hydroxyhexanoyl-[acyl-carrier protein] + NADP+ in the cytosol. 3-oxoacyl-[acyl-carrier-protein] reductase (n-C6:0) (EC 2.3.1.86), encoded by WP_036581086.1 or WP_036584317.1 or WP_036584320.1 or WP_036584985.1.
- (R)-3-Hydroxyhexanoyl-[acyl-carrier protein] => H2O + Trans-Hex-2-enoyl-[acyl-carrier protein] in the cytosol. 3-hydroxyacyl-[acyl-carrier-protein] dehydratase (n-C6:0) (EC 4.2.1.59), encoded by WP_036585153.1.
- H+ + NADH + Trans-Hex-2-enoyl-[acyl-carrier protein] => Hexanoyl-ACP (n-C6:0ACP) + NAD+ in the cytosol. Enoyl-[acyl-carrier-protein] reductase (NADH) (n-C6:0) (EC 2.3.1.-), encoded by R1T42_RS01705 [WP_036581318_1] or R1T42_RS06715 [WP_036584523_1].
- H+ + Hexanoyl-ACP (n-C6:0ACP) + Malonyl-[acyl-carrier protein] => 3-Oxooctanoyl-[acyl-carrier protein] + Acyl carrier protein + CO2 in the cytosol. 3-oxoacyl-[acyl-carrier-protein] synthase (n-C8:0) (EC 2.3.1.86), encoded by R1T42_RS02505 [WP_036580961_1] or fabF [WP_036582803_1] or R1T42_RS11660 [WP_036583366_1] or WP_036585158.1.
- 3-Oxooctanoyl-[acyl-carrier protein] + H+ + NADPH <=> (R)-3-Hydroxyoctanoyl-[acyl-carrier protein] + NADP+ in the cytosol. 3-oxoacyl-[acyl-carrier-protein] reductase (n-C8:0) (EC 2.3.1.86), encoded by WP_036581086.1 or WP_036584317.1 or WP_036584320.1 or WP_036584985.1.
- (R)-3-Hydroxyoctanoyl-[acyl-carrier protein] => H2O + Trans-Oct-2-enoyl-[acyl-carrier protein] in the cytosol. 3-hydroxyacyl-[acyl-carrier-protein] dehydratase (n-C8:0) (EC 4.2.1.59), encoded by WP_036585153.1.
- H+ + NADH + Trans-Oct-2-enoyl-[acyl-carrier protein] => NAD+ + Octanoyl-ACP (n-C8:0ACP) in the cytosol. Enoyl-[acyl-carrier-protein] reductase (NADH) (n-C8:0) (EC 2.3.1.-), encoded by R1T42_RS01705 [WP_036581318_1] or R1T42_RS06715 [WP_036584523_1].
- H+ + Malonyl-[acyl-carrier protein] + Octanoyl-ACP (n-C8:0ACP) => 3-Oxodecanoyl-[acyl-carrier protein] + Acyl carrier protein + CO2 in the cytosol. 3-oxoacyl-[acyl-carrier-protein] synthase (n-C10:0) (EC 2.3.1.86), encoded by R1T42_RS02505 [WP_036580961_1] or fabF [WP_036582803_1] or R1T42_RS11660 [WP_036583366_1] or WP_036585158.1.
- 3-Oxodecanoyl-[acyl-carrier protein] + H+ + NADPH <=> (R)-3-Hydroxydecanoyl-[acyl-carrier protein] + NADP+ in the cytosol. 3-oxoacyl-[acyl-carrier-protein] reductase (n-C10:0) (EC 2.3.1.86), encoded by WP_036581086.1 or WP_036584317.1 or WP_036584320.1 or WP_036584985.1.
- (R)-3-Hydroxydecanoyl-[acyl-carrier protein] => H2O + Trans-Dec-2-enoyl-[acyl-carrier protein] in the cytosol. 3-hydroxyacyl-[acyl-carrier-protein] dehydratase (n-C10:0) (EC 4.2.1.59), encoded by WP_036585153.1.
- H+ + NADH + Trans-Dec-2-enoyl-[acyl-carrier protein] => Decanoyl-ACP (n-C10:0ACP) + NAD+ in the cytosol. Enoyl-[acyl-carrier-protein] reductase (NADH) (n-C10:0) (EC 2.3.1.-), encoded by R1T42_RS01705 [WP_036581318_1] or R1T42_RS06715 [WP_036584523_1].
- Decanoyl-ACP (n-C10:0ACP) + H+ + Malonyl-[acyl-carrier protein] => 3-Oxododecanoyl-[acyl-carrier protein] + Acyl carrier protein + CO2 in the cytosol. 3-oxoacyl-[acyl-carrier-protein] synthase (n-C12:0) (EC 2.3.1.86), encoded by R1T42_RS02505 [WP_036580961_1] or fabF [WP_036582803_1] or R1T42_RS11660 [WP_036583366_1] or WP_036585158.1.
- 3-Oxododecanoyl-[acyl-carrier protein] + H+ + NADPH <=> (R)-3-Hydroxydodecanoyl-[acyl-carrier protein] + NADP+ in the cytosol. 3-oxoacyl-[acyl-carrier-protein] reductase (n-C12:0) (EC 2.3.1.86), encoded by WP_036581086.1 or WP_036584317.1 or WP_036584320.1 or WP_036584985.1.
- (R)-3-Hydroxydodecanoyl-[acyl-carrier protein] => H2O + Trans-Dodec-2-enoyl-[acyl-carrier protein] in the cytosol. 3-hydroxyacyl-[acyl-carrier-protein] dehydratase (n-C12:0) (EC 4.2.1.59), encoded by WP_036585153.1.
- H+ + NADH + Trans-Dodec-2-enoyl-[acyl-carrier protein] => Dodecanoyl-ACP (n-C12:0ACP) + NAD+ in the cytosol. Enoyl-[acyl-carrier-protein] reductase (NADH) (n-C12:0) (EC 2.3.1.-), encoded by R1T42_RS01705 [WP_036581318_1] or R1T42_RS06715 [WP_036584523_1].
- Dodecanoyl-ACP (n-C12:0ACP) + H+ + Malonyl-[acyl-carrier protein] => 3-Oxotetradecanoyl-[acyl-carrier protein] + Acyl carrier protein + CO2 in the cytosol. 3-oxoacyl-[acyl-carrier-protein] synthase (n-C14:0) (EC 2.3.1.86), encoded by R1T42_RS02505 [WP_036580961_1] or fabF [WP_036582803_1] or R1T42_RS11660 [WP_036583366_1] or WP_036585158.1.
- 3-Oxotetradecanoyl-[acyl-carrier protein] + H+ + NADPH <=> (R)-3-Hydroxytetradecanoyl-[acyl-carrier protein] + NADP+ in the cytosol. 3-oxoacyl-[acyl-carrier-protein] reductase (n-C14:0) (EC 2.3.1.86), encoded by WP_036581086.1 or WP_036584317.1 or WP_036584320.1 or WP_036584985.1.
- (R)-3-Hydroxytetradecanoyl-[acyl-carrier protein] => H2O + Trans-Tetradec-2-enoyl-[acyl-carrier protein] in the cytosol. 3-hydroxyacyl-[acyl-carrier-protein] dehydratase (n-C14:0) (EC 4.2.1.59), encoded by WP_036585153.1.
- H+ + NADH + Trans-Tetradec-2-enoyl-[acyl-carrier protein] => Myristoyl-ACP (n-C14:0ACP) + NAD+ in the cytosol. Enoyl-[acyl-carrier-protein] reductase (NADH) (n-C14:0) (EC 2.3.1.-), encoded by R1T42_RS01705 [WP_036581318_1] or R1T42_RS06715 [WP_036584523_1].
- H+ + Malonyl-[acyl-carrier protein] + Myristoyl-ACP (n-C14:0ACP) => 3-Oxohexadecanoyl-[acyl-carrier protein] + Acyl carrier protein + CO2 in the cytosol. 3-oxoacyl-[acyl-carrier-protein] synthase (n-C16:0) (EC 2.3.1.86), encoded by R1T42_RS02505 [WP_036580961_1] or fabF [WP_036582803_1] or R1T42_RS11660 [WP_036583366_1] or WP_036585158.1.
- 3-Oxohexadecanoyl-[acyl-carrier protein] + H+ + NADPH <=> R-3-hydroxypalmitoyl-[acyl-carrier protein] + NADP+ in the cytosol. 3-oxoacyl-[acyl-carrier-protein] reductase (n-C16:0) (EC 2.3.1.86), encoded by WP_036581086.1 or WP_036584317.1 or WP_036584320.1 or WP_036584985.1.
- R-3-hydroxypalmitoyl-[acyl-carrier protein] => H2O + Trans-Hexadec-2-enoyl-[acyl-carrier protein] in the cytosol. 3-hydroxyacyl-[acyl-carrier-protein] dehydratase (n-C16:0) (EC 4.2.1.59), encoded by WP_036585153.1.
- H+ + NADH + Trans-Hexadec-2-enoyl-[acyl-carrier protein] => NAD+ + Palmitoyl-ACP (n-C16:0ACP) in the cytosol. Enoyl-[acyl-carrier-protein] reductase (NADH) (n-C16:0) (EC 1.3.1.9), encoded by R1T42_RS01705 [WP_036581318_1] or R1T42_RS06715 [WP_036584523_1].
- H+ + Malonyl-[acyl-carrier protein] + Palmitoyl-ACP (n-C16:0ACP) => 3-Oxooctadecanoyl-[acyl-carrier protein] + Acyl carrier protein + CO2 in the cytosol. 3-oxoacyl-[acyl-carrier-protein] synthase (n-C18:0) (EC 2.3.1.41), encoded by R1T42_RS02505 [WP_036580961_1] or fabF [WP_036582803_1] or R1T42_RS11660 [WP_036583366_1] or WP_036585158.1.
- 3-Oxooctadecanoyl-[acyl-carrier protein] + H+ + NADPH <=> (R)-3-Hydroxyoctadecanoyl-[acyl-carrier protein] + NADP+ in the cytosol. 3-oxoacyl-[acyl-carrier-protein] reductase (n-C18:0) (EC 1.1.1.100), encoded by WP_036581086.1 or WP_036584317.1 or WP_036584320.1 or WP_036584985.1.
- (R)-3-Hydroxyoctadecanoyl-[acyl-carrier protein] => H2O + Trans-octadec-2-enoyl-[acyl-carrier protein] in the cytosol. 3-hydroxyacyl-[acyl-carrier-protein] dehydratase (n-C18:0) (EC 4.2.1.61), encoded by WP_036585153.1.
- H+ + NADH + Trans-octadec-2-enoyl-[acyl-carrier protein] => NAD+ + Octadecanoyl-ACP (n-C18:0ACP) in the cytosol. Enoyl-[acyl-carrier-protein] reductase (NADH) (n-C18:0) (EC 1.3.1.9), encoded by R1T42_RS01705 [WP_036581318_1] or R1T42_RS06715 [WP_036584523_1].
- H+ + NADPH + Trans-octadec-2-enoyl-[acyl-carrier protein] => NADP+ + Octadecanoyl-ACP (n-C18:0ACP) in the cytosol. Enoyl-[acyl-carrier-protein] reductase (NADPH) (n-C18:0) (EC 1.3.1.10), encoded by R1T42_RS06715 [WP_036584523_1].
- Acyl carrier protein + ATP + Tetradecanoate (n-C14:0) => AMP + Myristoyl-ACP (n-C14:0ACP) + Diphosphate in the cytosol. Acyl-[acyl-carrier-protein] synthetase (n-C14:0) (EC 6.2.1.20), no gene assigned.
- H2O + Myristoyl-ACP (n-C14:0ACP) => Acyl carrier protein + H+ + Tetradecanoate (n-C14:0) in the cytosol. Fatty-acyl-ACP hydrolase (EC 3.1.2.14), encoded by WP_036585110.1.
- Acyl carrier protein + ATP + Hexadecenoate (n-C16:1) => AMP + Cis-hexadec-9-enoyl-[acyl-carrier protein] (n-C16:1) + Diphosphate in the cytosol. Acyl-[acyl-carrier-protein] synthetase  (n-C16:1), no gene assigned.
- H+ + Cis-hexadec-9-enoyl-[acyl-carrier protein] (n-C16:1) + Malonyl-[acyl-carrier protein] => 3-oxo-cis-vacc-11-enoyl-[acyl-carrier protein] + Acyl carrier protein + CO2 in the cytosol. 3-oxoacyl-[acyl-carrier-protein] synthase (n-C18:1) (EC 2.3.1.179), encoded by R1T42_RS02505 [WP_036580961_1] or fabF [WP_036582803_1] or R1T42_RS11660 [WP_036583366_1].
- 3-oxo-cis-vacc-11-enoyl-[acyl-carrier protein] + H+ + NADPH => (R)-3-hydroxy-cis-vacc-11-enoyl-[acyl-carrier protein] + NADP+ in the cytosol. 3-oxoacyl-[acyl-carrier-protein] reductase (n-C18:1) (EC 1.1.1.100), encoded by WP_036581086.1 or WP_036584317.1 or WP_036584320.1 or WP_036584985.1.
- (R)-3-hydroxy-cis-vacc-11-enoyl-[acyl-carrier protein] => H2O + Trans-3-cis-11-vacceoyl-[acyl-carrier protein] in the cytosol. 3-hydroxyacyl-[acyl-carrier-protein] dehydratase (n-C18:1) (EC 4.2.1.61), encoded by WP_036585153.1.
- H+ + NADH + Trans-3-cis-11-vacceoyl-[acyl-carrier protein] => NAD+ + Cis-octadec-11-enoyl-[acyl-carrier protein] (n-C18:1) in the cytosol. Enoyl-[acyl-carrier-protein] reductase (NADH) (n-C18:1) (EC 1.3.1.9), encoded by R1T42_RS01705 [WP_036581318_1] or R1T42_RS06715 [WP_036584523_1].
- H+ + NADPH + Trans-3-cis-11-vacceoyl-[acyl-carrier protein] => NADP+ + Cis-octadec-11-enoyl-[acyl-carrier protein] (n-C18:1) in the cytosol. Enoyl-[acyl-carrier-protein] reductase (NADPH) (n-C18:1) (EC 1.3.1.10), encoded by R1T42_RS06715 [WP_036584523_1].
- Acyl carrier protein + ATP + Octanoate (n-C8:0) => AMP + Octanoyl-ACP (n-C8:0ACP) + Diphosphate in the cytosol. Acyl-[acyl-carrier-protein] synthetase  (n-C8:0) (EC 6.2.1.), no gene assigned.
- H2O + Octanoyl-ACP (n-C8:0ACP) => Acyl carrier protein + H+ + Octanoate (n-C8:0) in the cytosol. Fatty-acyl-ACP hydrolase (EC 3.1.2.21), encoded by WP_036585110.1.
- H2O + Cis-hexadec-9-enoyl-[acyl-carrier protein] (n-C16:1) => Acyl carrier protein + H+ + Hexadecenoate (n-C16:1) in the cytosol. Fatty-acyl-ACP hydrolase (EC 3.1.2.14), encoded by WP_036585110.1.
- H2O + Palmitoyl-ACP (n-C16:0ACP) => Acyl carrier protein + H+ + Hexadecanoate (n-C16:0) in the cytosol. Fatty-acyl-ACP hydrolase (EC 3.1.2.14), encoded by WP_036585110.1.
- H+ + NADPH + Trans-Hexadec-2-enoyl-[acyl-carrier protein] => NADP+ + Palmitoyl-ACP (n-C16:0ACP) in the cytosol. Enoyl-[acyl-carrier-protein] reductase (NADPH) (n-C16:0) (EC 1.3.1.10), encoded by R1T42_RS06715 [WP_036584523_1].
- H+ + NADPH + Trans-Tetradec-2-enoyl-[acyl-carrier protein] => Myristoyl-ACP (n-C14:0ACP) + NADP+ in the cytosol. Enoyl-[acyl-carrier-protein] reductase (NADPH) (n-C14:0) (EC 2.3.1.86), encoded by R1T42_RS06715 [WP_036584523_1].
- H+ + NADPH + Trans-Dodec-2-enoyl-[acyl-carrier protein] => Dodecanoyl-ACP (n-C12:0ACP) + NADP+ in the cytosol. Enoyl-[acyl-carrier-protein] reductase (NADPH) (n-C12:0) (EC 2.3.1.86), encoded by R1T42_RS06715 [WP_036584523_1].
- Decanoyl-ACP (n-C10:0ACP) + H2O => Acyl carrier protein + Decanoate (n-C10:0) + H+ in the cytosol. Fatty-acyl-ACP hydrolase (EC 3.1.2.21), encoded by WP_036585110.1.
- H+ + NADPH + Trans-Dec-2-enoyl-[acyl-carrier protein] => Decanoyl-ACP (n-C10:0ACP) + NADP+ in the cytosol. Enoyl-[acyl-carrier-protein] reductase (NADPH) (n-C10:0) (EC 2.3.1.86), encoded by R1T42_RS06715 [WP_036584523_1].
- Trans-Dec-2-enoyl-[acyl-carrier protein] <=> Cis-dec-3-enoyl-[acyl-carrier protein] (n-C10:1) in the cytosol. Trans-2-decenoyl-ACP isomerase, encoded by WP_036585153.1.
- Cis-dec-3-enoyl-[acyl-carrier protein] (n-C10:1) + H+ + Malonyl-[acyl-carrier protein] => 3-oxo-cis-dodec-5-enoyl-[acyl-carrier protein] + Acyl carrier protein + CO2 in the cytosol. 3-oxoacyl-[acyl-carrier-protein] synthase (n-C12:1) (EC 2.3.1.41), encoded by R1T42_RS02505 [WP_036580961_1] or fabF [WP_036582803_1] or R1T42_RS11660 [WP_036583366_1] or WP_036585158.1.
- 3-oxo-cis-dodec-5-enoyl-[acyl-carrier protein] + H+ + NADPH => (R)-3-hydroxy-cis-dodec-5-enoyl-[acyl-carrier protein] + NADP+ in the cytosol. 3-oxoacyl-[acyl-carrier-protein] reductase (n-C12:1) (EC 1.1.1.100), encoded by WP_036581086.1 or WP_036584317.1 or WP_036584320.1 or WP_036584985.1.
- (R)-3-hydroxy-cis-dodec-5-enoyl-[acyl-carrier protein] => H2O + Trans-3-cis-5-dodecenoyl-[acyl-carrier protein] in the cytosol. 3-hydroxyacyl-[acyl-carrier-protein] dehydratase (n-C12:1) (EC 4.2.1.61), encoded by WP_036585153.1.
- H+ + NADH + Trans-3-cis-5-dodecenoyl-[acyl-carrier protein] => Cis-dodec-5-enoyl-[acyl-carrier protein] (n-C12:1) + NAD+ in the cytosol. Enoyl-[acyl-carrier-protein] reductase (NADH) (n-C12:1) (EC 1.3.1.9), encoded by R1T42_RS01705 [WP_036581318_1] or R1T42_RS06715 [WP_036584523_1].
- Cis-dodec-5-enoyl-[acyl-carrier protein] (n-C12:1) + H+ + Malonyl-[acyl-carrier protein] => 3-oxo-cis-myristol-7-eoyl-[acyl-carrier protein] + Acyl carrier protein + CO2 in the cytosol. 3-oxoacyl-[acyl-carrier-protein] synthase (n-C14:1) (EC 2.3.1.41), encoded by R1T42_RS02505 [WP_036580961_1] or fabF [WP_036582803_1] or R1T42_RS11660 [WP_036583366_1] or WP_036585158.1.
- 3-oxo-cis-myristol-7-eoyl-[acyl-carrier protein] + H+ + NADPH => (R)-3-hydroxy-cis-myristol-7-eoyl-[acyl-carrier protein] + NADP+ in the cytosol. 3-oxoacyl-[acyl-carrier-protein] reductase (n-C14:1) (EC 1.1.1.100), encoded by WP_036581086.1 or WP_036584317.1 or WP_036584320.1 or WP_036584985.1.
- (R)-3-hydroxy-cis-myristol-7-eoyl-[acyl-carrier protein] => H2O + Trans-3-cis-7-myristoleoyl-[acyl-carrier protein] in the cytosol. 3-hydroxyacyl-[acyl-carrier-protein] dehydratase (n-C14:1) (EC 4.2.1.61), encoded by WP_036585153.1.
- H+ + NADH + Trans-3-cis-7-myristoleoyl-[acyl-carrier protein] => NAD+ + Cis-tetradec-7-enoyl-[acyl-carrier protein] (n-C14:1) in the cytosol. Enoyl-[acyl-carrier-protein] reductase (NADH) (n-C14:1) (EC 1.3.1.9), encoded by R1T42_RS01705 [WP_036581318_1] or R1T42_RS06715 [WP_036584523_1].
- H+ + Malonyl-[acyl-carrier protein] + Cis-tetradec-7-enoyl-[acyl-carrier protein] (n-C14:1) => 3-oxo-cis-palm-9-eoyl-[acyl-carrier protein] + Acyl carrier protein + CO2 in the cytosol. 3-oxoacyl-[acyl-carrier-protein] synthase (n-C16:1) (EC 2.3.1.41), encoded by R1T42_RS02505 [WP_036580961_1] or fabF [WP_036582803_1] or R1T42_RS11660 [WP_036583366_1] or WP_036585158.1.
- 3-oxo-cis-palm-9-eoyl-[acyl-carrier protein] + H+ + NADPH => (R)-3-hydroxy-cis-palm-9-eoyl-[acyl-carrier protein] + NADP+ in the cytosol. 3-oxoacyl-[acyl-carrier-protein] reductase (n-C16:1) (EC 1.1.1.100), encoded by WP_036581086.1 or WP_036584317.1 or WP_036584320.1 or WP_036584985.1.
- (R)-3-hydroxy-cis-palm-9-eoyl-[acyl-carrier protein] => H2O + Trans-3-cis-9-palmitoleoyl-[acyl-carrier protein] in the cytosol. 3-hydroxyacyl-[acyl-carrier-protein] dehydratase (n-C16:1) (EC 4.2.1.61), encoded by WP_036585153.1.
- H+ + NADH + Trans-3-cis-9-palmitoleoyl-[acyl-carrier protein] => Cis-hexadec-9-enoyl-[acyl-carrier protein] (n-C16:1) + NAD+ in the cytosol. Enoyl-[acyl-carrier-protein] reductase (NADH) (n-C16:1) (EC 1.3.1.9), encoded by R1T42_RS01705 [WP_036581318_1] or R1T42_RS06715 [WP_036584523_1].
- H+ + NADPH + Trans-3-cis-9-palmitoleoyl-[acyl-carrier protein] => Cis-hexadec-9-enoyl-[acyl-carrier protein] (n-C16:1) + NADP+ in the cytosol. Enoyl-[acyl-carrier-protein] reductase (NADPH) (n-C16:1) (EC 1.3.1.10), encoded by R1T42_RS06715 [WP_036584523_1].
- H2O + Cis-tetradec-7-enoyl-[acyl-carrier protein] (n-C14:1) => Acyl carrier protein + H+ + Tetradecenoate (n-C14:1) in the cytosol. Fatty-acyl-ACP hydrolase (EC 3.1.2.14), encoded by WP_036585110.1.
- H+ + NADPH + Trans-3-cis-7-myristoleoyl-[acyl-carrier protein] => NADP+ + Cis-tetradec-7-enoyl-[acyl-carrier protein] (n-C14:1) in the cytosol. Enoyl-[acyl-carrier-protein] reductase (NADPH) (n-C14:1) (EC 1.3.1.10), encoded by R1T42_RS06715 [WP_036584523_1].
- H+ + NADPH + Trans-3-cis-5-dodecenoyl-[acyl-carrier protein] => Cis-dodec-5-enoyl-[acyl-carrier protein] (n-C12:1) + NADP+ in the cytosol. Enoyl-[acyl-carrier-protein] reductase (NADPH) (n-C12:1) (EC 1.3.1.10), encoded by R1T42_RS06715 [WP_036584523_1].
- H+ + NADPH + Trans-Oct-2-enoyl-[acyl-carrier protein] => NADP+ + Octanoyl-ACP (n-C8:0ACP) in the cytosol. Enoyl-[acyl-carrier-protein] reductase (NADPH) (n-C8:0) (EC 2.3.1.86), encoded by R1T42_RS06715 [WP_036584523_1].
- H+ + NADPH + Trans-Hex-2-enoyl-[acyl-carrier protein] => Hexanoyl-ACP (n-C6:0ACP) + NADP+ in the cytosol. Enoyl-[acyl-carrier-protein] reductase (NADPH) (n-C6:0) (EC 2.3.1.86), encoded by R1T42_RS06715 [WP_036584523_1].
- But-2-enoyl-[acyl-carrier protein] + H+ + NADPH => Butyryl-ACP (n-C4:0ACP) + NADP+ in the cytosol. Enoyl-[acyl-carrier-protein] reductase (NADPH) (n-C4:0) (EC 2.3.1.86), encoded by R1T42_RS06715 [WP_036584523_1].
- 2 D-Alanine + ATP <=> ADP + D-Alanyl-D-alanine + H+ + Phosphate in the cytosol. D-alanine-D-alanine ligase (reversible) (EC 6.3.2.4), encoded by WP_036580275.1.
- D-Alanyl-D-alanine + ATP + UDP-N-acetylmuramoyl-L-alanyl-D-gamma-glutamyl-meso-2,6-diaminopimelate => ADP + H+ + Phosphate + UDP-N-acetylmuramoyl-L-alanyl-D-glutamyl-meso-2,6-diaminopimeloyl-D-alanyl-D-alanine in the cytosol. UDP-N-acetylmuramoyl-L-alanyl-D-glutamyl-meso-2,6-diaminopimeloyl-D-alanyl-D-alanine synthetase (EC 6.3.2.10), encoded by WP_036582298.1.
- Undecaprenyl phosphate + UDP-N-acetylmuramoyl-L-alanyl-D-glutamyl-meso-2,6-diaminopimeloyl-D-alanyl-D-alanine => Undecaprenyl-diphospho-N-acetylmuramoyl-L-alanyl-D-glutamyl-meso-2,6-diaminopimeloyl-D-alanyl-D-alanine + UMP in the cytosol. Phospho-N-acetylmuramoyl-pentapeptide-transferase (meso-2,6-diaminopimelate) (EC 2.7.8.13), encoded by mraY [WP_036580071_1].
- UDP-N-acetyl-D-glucosamine + Undecaprenyl-diphospho-N-acetylmuramoyl-L-alanyl-D-glutamyl-meso-2,6-diaminopimeloyl-D-alanyl-D-alanine => H+ + Undecaprenyl-diphospho-N-acetylmuramoyl-(N-acetylglucosamine)-L-ala-D-glu-meso-2,6-diaminopimeloyl-D-ala-D-ala + UDP in the cytosol. UDP-N-acetylglucosamine-N-acetylmuramyl-(pentapeptide)pyrophosphoryl-undecaprenol N-acetylglucosamine transferase (EC 2.4.1.227), encoded by WP_036580078.1.
- H2O + Tetradecanoyl-CoA (n-C14:0CoA) => CoA + H+ + Tetradecanoate (n-C14:0) in the cytosol. Fatty-acid-CoA thioesterase (tetradecanoate) (EC 3.1.2.2), encoded by R1T42_RS11350 [WP_036585250_1].
- H2O + Palmitoyl-CoA (n-C16:0CoA) => CoA + H+ + Hexadecanoate (n-C16:0) in the cytosol. Fatty-acid-CoA thioesterase (hexadecanoate) (EC 3.1.2.22), encoded by R1T42_RS11350 [WP_036585250_1].
- ATP [cytosol] + CoA [cytosol] + Dodecanoate (n-C12:0) [periplasm] + H+ [periplasm] => AMP [cytosol] + Dodecanoyl-CoA (n-C12:0CoA) [cytosol] + H+ [cytosol] + Diphosphate [cytosol]. Fatty-acid-CoA ligase (dodecanoate transport via vectoral Co-A coupling), no gene assigned.
- ATP [cytosol] + CoA [cytosol] + H+ [periplasm] + Tetradecenoate (n-C14:1) [periplasm] => AMP [cytosol] + H+ [cytosol] + Diphosphate [cytosol] + Tetradecenoyl-CoA (n-C14:1CoA) [cytosol]. Fatty-acid-CoA ligase (tetradecenoate transport via vectoral Co-A coupling), no gene assigned.
- ATP [cytosol] + CoA [cytosol] + H+ [periplasm] + Hexadecenoate (n-C16:1) [periplasm] => AMP [cytosol] + H+ [cytosol] + Hexadecenoyl-CoA (n-C16:1CoA) [cytosol] + Diphosphate [cytosol]. Fatty-acid-CoA ligase (hexadecenoate transport via vectoral Co-A coupling), no gene assigned.
- H2O + Hexadecenoyl-CoA (n-C16:1CoA) => CoA + H+ + Hexadecenoate (n-C16:1) in the cytosol. Fatty-acid-CoA thioesterase (hexadecenoate), encoded by R1T42_RS11350 [WP_036585250_1].
- ATP [cytosol] + CoA [cytosol] + H+ [periplasm] + Octadecanoate (n-C18:0) [periplasm] => AMP [cytosol] + H+ [cytosol] + Diphosphate [cytosol] + Stearoyl-CoA (n-C18:0CoA) [cytosol]. Fatty-acid-CoA ligase (octadecanoate transport via vectoral Co-A coupling), no gene assigned.
- ATP [cytosol] + CoA [cytosol] + H+ [periplasm] + Octadecenoate (n-C18:1) [periplasm] => AMP [cytosol] + H+ [cytosol] + Octadecenoyl-CoA (n-C18:1CoA) [cytosol] + Diphosphate [cytosol]. Fatty-acid-CoA ligase (octadecenoate transport via vectoral Co-A coupling), no gene assigned.
- Acetyl-CoA + D-Glucosamine 1-phosphate => N-Acetyl-D-glucosamine 1-phosphate + CoA + H+ in the cytosol. Glucosamine-1-phosphate N-acetyltransferase (EC 2.3.1.157), encoded by WP_036584756.1.
- N-Acetyl-D-glucosamine 1-phosphate + H+ + UTP => Diphosphate + UDP-N-acetyl-D-glucosamine in the cytosol. UDP-N-acetylglucosamine diphosphorylase (EC 2.7.7.23), encoded by WP_036584756.1.
- Phosphoenolpyruvate + UDP-N-acetyl-D-glucosamine => Phosphate + UDP-N-acetyl-3-O-(1-carboxyvinyl)-D-glucosamine in the cytosol. UDP-N-acetylglucosamine 1-carboxyvinyltransferase (EC 2.5.1.7), encoded by WP_036585013.1.
- H+ + NADPH + UDP-N-acetyl-3-O-(1-carboxyvinyl)-D-glucosamine => NADP+ + UDP-N-acetylmuramate in the cytosol. UDP-N-acetylenolpyruvoylglucosamine reductase (EC 1.3.1.98), encoded by WP_036580512.1.
- L-Alanine + ATP + UDP-N-acetylmuramate => ADP + H+ + Phosphate + UDP-N-acetylmuramoyl-L-alanine in the cytosol. UDP-N-acetylmuramoyl-L-alanine synthetase (EC 6.3.2.8), encoded by WP_036580080.1.
- ATP + D-Glutamate + UDP-N-acetylmuramoyl-L-alanine => ADP + H+ + Phosphate + UDP-N-acetylmuramoyl-L-alanyl-D-glutamate in the cytosol. UDP-N-acetylmuramoyl-L-alanyl-D-glutamate synthetase (EC 6.3.2.9), encoded by WP_036580074.1.
- Meso-2,6-Diaminoheptanedioate + ATP + UDP-N-acetylmuramoyl-L-alanyl-D-glutamate => ADP + H+ + Phosphate + UDP-N-acetylmuramoyl-L-alanyl-D-gamma-glutamyl-meso-2,6-diaminopimelate in the cytosol. UDP-N-acetylmuramoyl-L-alanyl-D-glutamyl-meso-2,6-diaminopimelate synthetase (EC 6.3.2.13), encoded by WP_036580068.1.
- CTP + D-Glucose 1-phosphate + H+ <=> Diphosphate + CDP-glucose in the cytosol. Alpha-D-glucose cytidylyltransferase (EC 2.7.7.33), no gene assigned.
- CDP-glucose => H2O + CDP-4-dehydro-6-deoxy-D-glucose in the cytosol. CDP glucose 4 6 dehydratase (EC 4.2.1.45), no gene assigned.
- H+ + NADH + CDP-4-dehydro-6-deoxy-D-glucose => H2O + NAD+ + CDP-4-dehydro-3-6-dideoxy-D-glucose in the cytosol. CDP 4 dehydro 6 deoxyglucose reductase, no gene assigned.
- H+ + NADH + CDP-4-dehydro-3-6-dideoxy-D-glucose => NAD+ + CDP-abequose in the cytosol. CDP abequose synthase, no gene assigned.
- DTTP + D-Glucose 1-phosphate + H+ => DTDPglucose + Diphosphate in the cytosol. Glucose-1-phosphate thymidylyltransferase (EC 2.7.7.24), encoded by R1T42_RS01305 [WP_036582100_1] or WP_036583235.1.
- DTDPglucose => DTDP-4-dehydro-6-deoxy-D-glucose + H2O in the cytosol. DTDPglucose 4,6-dehydratase (EC 4.2.1.46), encoded by WP_036581467.1 or WP_036583236.1 or WP_036583965.1.
- DTDP-4-dehydro-6-deoxy-D-glucose => DTDP-4-dehydro-6-deoxy-L-mannose in the cytosol. DTDP-4-dehydrorhamnose 3,5-epimerase (EC 5.1.3.13), encoded by WP_036583234.1.
- DTDP-4-dehydro-6-deoxy-L-mannose + H+ + NADPH => DTDP-L-rhamnose + NADP+ in the cytosol. DTDP-4-dehydrorhamnose reductase (EC 1.1.1.133), encoded by WP_081866632.1.
- D-Glucose 1-phosphate + H+ + UTP => Diphosphate + UDPglucose in the cytosol. UTP-glucose-1-phosphate uridylyltransferase (irreversible) (EC 2.7.7.9), encoded by WP_036583493.1.
- H2O + 2 NAD+ + UDPglucose => 3 H+ + 2 NADH + UDP-D-glucuronate in the cytosol. UDPglucose 6-dehydrogenase (EC 1.1.1.22), encoded by WP_036584745.1.
- D-Fructose 6-phosphate + L-Glutamine => D-Glucosamine 6-phosphate + L-Glutamate in the cytosol. Glutamine-fructose-6-phosphate transaminase (EC 2.6.1.16), encoded by glmS [WP_036583553_1].
- D-Glucosamine 1-phosphate <=> D-Glucosamine 6-phosphate in the cytosol. Phosphoglucosamine mutase (EC 5.4.2.10), no gene assigned.
- D-Glutamate <=> L-Glutamate in the cytosol. Glutamate racemase (EC 5.1.1.3), encoded by WP_036583763.1.
- GDP + H+ + D-Mannose 1-phosphate => GDP-D-mannose + Phosphate in the cytosol. Mannose-1-phosphate guanylyltransferase (GDP) (EC 2.7.7.22), encoded by WP_036584698.1.
- Acetyl-CoA + Undecaprenyl diphosphate galactose-rhamnose-mannose-abequose => CoA + Undecaprenyl diphosphate galactose-rhamnose-mannose-abequose-acetyl in the cytosol. O-antigen Acetyl-Transferase, no gene assigned.
- H2O + Undecaprenyl diphosphate => H+ + Phosphate + Undecaprenyl phosphate in the cytosol. Undecaprenyl-diphosphatase, encoded by WP_036583666.1 or WP_051788691.1.
- H2O + Undecaprenyl diphosphate => H+ + Phosphate + Undecaprenyl phosphate in the extracellular space. Undecaprenyl-diphosphatase (periplasm), encoded by WP_036583666.1.

Subsystem: Cell Envelope Biosynthesis